Organism: Bifidobacterium canis. Proteins placed by automatic annotation (unreviewed entries).

Sub-pathway: AMP from ADP
Step 1 of 1: adenylate kinase (EC 2.7.4.3). Genes: adk (GSD1FS_1344, A0A7K1J644)
  AMP + ATP = 2 ADP [RHEA:12973]

Sub-pathway: AMP from adenine
Step 1 of 1: adenine phosphoribosyltransferase (EC 2.4.2.7). Genes: apt (GSD1FS_1516, A0A7K1J672)
  AMP + diphosphate = 5-phospho-alpha-D-ribose 1-diphosphate + adenine [RHEA:16609]

Pathway: AMP biosynthesis via salvage pathway (purine metabolism) in Bifidobacterium canis.
